EMBL GEMs Domibacillus antri XD80: Reactions with no subsystem
Organism: Domibacillus antri XD80
19 reactions and 18 genes.

- NAD+ + 1-Propanol <-> H+ + NADH + Propanal in the cytosol. Alcohol dehydrogenase (propanol) (EC 1.1.1.202), encoded by WP_075399402.1.
- NADP+ + Butanol -> Butanal + H+ + NADPH in the cytosol. Alcohol dehydrogenase (butanol) NADP depnedent (EC 1.1.1, 1.1.1.-, 1.1.1.1), encoded by WP_075399204.1.
- L-Glutamate + Mercaptopyruvate -> 2-Oxoglutarate + L-Cysteine in the cytosol. Cysteine transaminase irreversible (EC 2.6.1.3), no gene assigned.
- L-Cysteine + O-Succinyl-L-homoserine -> H+ + Succinate + L Cystathionine in the cytosol. O succinylhomoserine lyase  L cysteine, encoded by WP_075398593.1.
- H2O + L Cystathionine -> 2-Oxobutanoate + L-Cysteine + Ammonium in the cytosol. Cystathionine g lyase, encoded by WP_075396824.1.
- 0.000215957 10-Formyltetrahydrofolate + 0.497466 L-Alanine + 0.000215957 S-Adenosyl-L-methionine + 0.286451 L-Arginine + 0.233442 L-Asparagine + 0.233442 L-Aspartate + 52.4155 ATP + 0.00504062 Calcium + 0.00504062 Chloride + 0.000557809 CoA + 9.68419e-05 Co2+ + 0.129292 CTP + 0.000686609 Cu2+ + 0.0886878 L-Cysteine + 0.0253397 DATP + 0.0261638 DCTP + 0.0261638 DGTP + 0.0253397 DTTP + 0.000215957 FAD + 0.00650293 Fe2+ + 0.00756142 Fe3+ + 0.254849 L-Glutamine + 0.254849 L-Glutamate + 0.59329 Glycine + 0.208303 GTP + 47.0666 H2O + 0.0917461 L-Histidine + 0.281354 L-Isoleucine + 0.189029 Potassium + 0.436303 L-Leucine + 0.332324 L-Lysine + 0.148832 L-Methionine + 0.00840103 Magnesium + 0.000215957 5,10-Methylenetetrahydrofolate + 0.000669178 Mn2+ + 9.68419e-05 Menaquinol 8 + 0.00177318 NAD+ + 0.000432883 NADP+ + 0.179414 L-Phenylalanine + 0.214074 L-Proline + 0.000215957 Pyridoxal 5'-phosphate + 0.000215957 Riboflavin + 0.208977 L-Serine + 0.004201 Sulfate + 0.000215957 5,6,7,8-Tetrahydrofolate + 0.000215957 Thiamine diphosphate + 0.245675 L-Threonine + 0.0550478 L-Tryptophan + 0.133541 L-Tyrosine + 0.0968419 Undecaprenyl-diphospho-N-acetylmuramoyl-(N-acetylglucosamine)-L-ala-D-glu-meso-2,6-diaminopimeloyl-D-ala-D-ala + 0.139553 UTP + 0.409798 L-Valine + 0.000330231 Zinc -> 52.2462 ADP + 52.2462 H+ + 52.242 Phosphate + 0.749462 Diphosphate in the cytosol. Biomass reaction, no gene assigned.
- H2O + L Cystathionine -> L-Homocysteine + Ammonium + Pyruvate in the cytosol. Cystathionine b lyase, encoded by WP_075398592.1.
- (S)-3-Hydroxydodecanoyl-CoA <-> H2O + Trans Dodec 2 enoyl CoA in the cytosol. 3 hydroxyacyl CoA dehydratase  3 hydroxydodecanoyl CoA, encoded by WP_075398257.1 or WP_075399661.1.
- Oxidized glutathione + 2 H2O <-> 2 Reduced glutathione + Hydrogen peroxide in the extracellular space. Glutathione peroxidase, encoded by WP_075398949.1.
- Acetoacetyl-CoA + H+ + NADH <-> NAD+ + S 3 Hydroxybutyryl CoA in the cytosol. 3 hydroxyacyl CoA dehydrogenase  acetoacetyl CoA, encoded by WP_075397013.1 or WP_075398366.1.
- S 3 Hydroxybutyryl CoA <-> Crotonoyl-CoA + H2O in the cytosol. 3 hydroxyacyl CoA dehydratase  3 hydroxybutanoyl CoA, encoded by WP_075398257.1 or WP_075399661.1.
- 5-Formamido-1-(5-phospho-D-ribosyl)imidazole-4-carboxamide -> H2O + IMP in the cytosol. IMP cyclohydrolase (EC 3.5.4.10), encoded by WP_075397984.1.
- (S)-2-Acetolactate + H+ + NADPH -> (R)-2,3-Dihydroxy-3-methylbutanoate + NADP+ in the cytosol. Acetohydroxy acid isomeroreductase (EC 1.1.1.86), encoded by WP_075398756.1.
- CoA + NAD+ + 2R 2 Methyl 3 oxopropanoate -> CO2 + NADH + Propanoyl-CoA in the cytosol. Methylmalonate semialdehyde dehydrogenase, encoded by WP_075396716.1.
- Nicotinate D-ribonucleotide + Diphosphate <-> H+ + Nicotinate + 5-Phospho-alpha-D-ribose 1-diphosphate in the cytosol. Nicotinate phosphoribosyltransferase, encoded by WP_075398992.1.
- H2O + 2-Oxopent-4-enoate -> 4-Hydroxy-2-oxopentanoate in the cytosol. OP4ENH3 (EC 4.2.1.80), encoded by WP_075399173.1.
- 4-Hydroxy-2-oxopentanoate -> Acetaldehyde + Pyruvate in the cytosol. HOPNTAL3 (EC 4.1.3.39), encoded by WP_075399171.1.
- 3-Phospho-D-glyceroyl phosphate + ADP <-> 3-Phospho-D-glycerate + ATP in the cytosol. Phosphoglycerate kinase, encoded by WP_075396788.1.
- 3-Phospho-D-glycerate <-> D-Glycerate 2-phosphate in the cytosol. Phosphoglycerate mutase (EC 5.4.2.12), encoded by WP_075396786.1.

Genes: WP_075399402.1, WP_075399204.1, WP_075396824.1, WP_075398592.1, WP_075398257.1, WP_075399661.1, WP_075398949.1, WP_075397013.1, WP_075398366.1, WP_075399171.1, WP_075397984.1, WP_075398756.1, WP_075396716.1, WP_075398992.1, WP_075399173.1, WP_075396788.1, WP_075396786.1, WP_075398593.1